Nucleotide excision repair - Podospora pseudoanserina
KEGG pathway ppsa03420
Organism: Podospora pseudoanserina (Eukaryotes > Fungi > Ascomycetes > Sordariomycetes)
Derived from the reference map by orthology, which does not show that the pathway is active here.
Class: Genetic Information Processing > Replication and repair

Genes
srs2 (QC764_407360): ATP-dependent DNA helicase srs2 [K03657; EC 5.6.2.4]
HRT1 (QC764_708750): RING-box protein hrt1 [K03868; EC 2.3.2.32]
QC764_705460: uncharacterized protein [K10609]
QC764_600250: hypothetical protein [K10610]
QC764_409400: hypothetical protein [K10838]
QC764_600730: hypothetical protein [K10838]
RAD23 (QC764_707730): UV excision repair protein rad23 [K10839]
rhp26 (QC764_711430): DNA repair protein rhp26 [K10841]
RPO21 (QC764_102650): DNA-directed RNA polymerase II subunit RPB1 [K03006; EC 2.7.7.6]
RPB2 (QC764_401700): DNA-directed RNA polymerase II subunit RPB2 [K03010; EC 2.7.7.6]
rpb3 (QC764_309390): RNA polymerase II subunit 3 [K03011]
QC764_114130: hypothetical protein [K03012]
RPB5 (QC764_303870): DNA-directed RNA polymerases II 24 kDa polypeptide (RNA polymerase II subunit 5) [K03013]
RPO26 (QC764_709740): subunit common to RNA polymerases I, II, and III [K03014]
RPB7 (QC764_116720): DNA-directed RNA polymerase II subunit [K03015]
RPB8 (QC764_602130): DNA-directed RNA polymerases I, II, and III subunit RPABC3 [K03016]
QC764_703840: uncharacterized protein [K03017]
RPB10 (QC764_102560): DNA-directed RNA polymerase II subunit L [K03007]
RPC10 (QC764_607080): DNA-directed RNA polymerase core subunit rpc10 [K03009]
RPB11 (QC764_205823): DNA-directed RNA polymerase II core subunit [K03008]
KIN28 (QC764_205940): TFIIH complex serine/threonine-protein kinase subunit kin28 [K02202; EC 2.7.11.22, 2.7.11.23]
TFB3 (QC764_111220): TFIIH/NER complex subunit [K10842]
QC764_208410: hypothetical protein [K06634]
SSL2 (QC764_709980): DNA repair helicase RAD25 [K10843; EC 5.6.2.4]
RAD3 (QC764_605400): TFIIH/NER complex ATP-dependent 5'-3' DNA helicase subunit [K10844; EC 5.6.2.3]
TFB5 (QC764_202040): TFIIH complex subunit tfb5 [K10845]
TFB1 (QC764_605570): RNA polymerase II transcription factor B subunit 1 [K03141]
QC764_308890: hypothetical protein [K03142]
TFB4 (QC764_307420): RNA polymerase II transcription factor B subunit 4 [K03143]
TFB2 (QC764_404070): RNA polymerase II transcription factor B 52 kDa subunit [K03144]
RAD2 (QC764_109750): DNA repair protein rad2 [K10846]
RAD14 (QC764_611780): DNA repair protein rad14 [K10847]
RFA1 (QC764_201130): Replication factor A protein 1 [K07466]
ssb2 (QC764_603040): Replication factor A protein 2 [K10739]
QC764_205210: hypothetical protein [K10740]
rad16 (QC764_119350): DNA repair protein RAD16 [K10848; EC 3.1.-.-]
RAD10 (QC764_408130): ssDNA endonuclease and repair protein rad10 [K10849]
POL3 (QC764_210460): DNA-directed DNA polymerase delta [K02327; EC 2.7.7.7]
cdc1 (QC764_205850): DNA polymerase delta small subunit Cdc1 [K02328]
QC764_601245: hypothetical protein [K03504]
QC764_305790: hypothetical protein [K03505]
POL2 (QC764_503400): DNA polymerase epsilon catalytic subunit [K02324; EC 2.7.7.7]
DPB2 (QC764_200540): DNA-directed DNA polymerase epsilon, subunit B [K02325; EC 2.7.7.7]
POL30 (QC764_110930): proliferating cell nuclear antigen [K04802]
rfc1 (QC764_309070): DNA replication factor C complex subunit Rfc1 [K10754]
RFC2 (QC764_113260): Subunit of heteropentameric Replication factor C (RF-C) [K10755]
RFC4 (QC764_202820): replication factor C subunit 4 [K10755]
RFC5 (QC764_307820): Replication factor C (RF-C) subunit [K10756]
RFC3 (QC764_311490): Subunit of heteropentameric Replication factor C (RF-C) [K10756]
cdc17 (QC764_710060): ATP-dependent DNA ligase Cdc17 [K10747; EC 6.5.1.1, 6.5.1.6, 6.5.1.7]
